A KEGG organism pathway
Organism: Halosimplex pelagicum (Prokaryotes > Archaea > Methanobacteriota > Halosimplex)
Genes are placed on KEGG's reference pathway by orthology. The organism may not use every step.

Genes:
rpoB (HZS54_14995): DNA-directed RNA polymerase subunit [K03044; EC 2.7.7.6]
HZS54_15000: DNA-directed RNA polymerase subunit B'' [K03045; EC 2.7.7.6]
HZS54_14990: DNA-directed RNA polymerase subunit A' [K03041; EC 2.7.7.6]
rpoA2 (HZS54_14985): DNA-directed RNA polymerase subunit A'' [K03042; EC 2.7.7.6]
HZS54_23185: DNA-directed RNA polymerase subunit
[EC:2.7.7.6]
HZS54_15435: DNA-directed RNA polymerase subunit L [K03056; EC 2.7.7.6]
HZS54_02700: DNA-directed RNA polymerase [K03049; EC 2.7.7.6]
HZS54_22335: RNA polymerase Rpb4 family protein [K03051; EC 2.7.7.6]
HZS54_15005: DNA-directed RNA polymerase subunit H [K03053; EC 2.7.7.6]
HZS54_23215: DNA-directed RNA polymerase subunit K [K03055; EC 2.7.7.6]
HZS54_23210: DNA-directed RNA polymerase subunit N [K03058; EC 2.7.7.6]
HZS54_10095: DNA-directed RNA polymerase subunit P [K03059; EC 2.7.7.6]

The pathway described above: RNA polymerase - Halosimplex pelagicum
KEGG pathway hpel03020
Class: Genetic Information Processing > Transcription
